Lipids in Bacillus solimangrovi GH2 4
Subsystem of EMBL GEMs Bacillus solimangrovi GH2 4, a genome-scale metabolic model of Bacillus solimangrovi GH2 4. It holds 6 reactions and 6 genes.
The model file names no subsystems; reactions are grouped by the subsystem or pathway that their identifiers have in BiGG, VMH, KEGG or MetaCyc, so a group may be only a fragment of its pathway.

- Acetyl-CoA + Decanoyl CoA <-> 3-Oxododecanoyl-CoA + Coenzyme A in the cytosol. Acetyl CoA C acyltransferase  decanoyl CoA (EC 2.3.1.16), encoded by WP_069717813.1.
- Acetyl-CoA + Dodecanoyl CoA n C120CoA <-> 3-Oxotetradecanoyl-CoA + Coenzyme A in the cytosol. Acetyl CoA C acyltransferase  dodecanoyl CoA, encoded by WP_069717813.1.
- O2 + 2 2-Methylbutanoyl-CoA -> 2 H2O + 2 Trans-2-Methylbut-2-enoyl-CoA in the cytosol. Acyl CoA dehydrogenase  2 methylbutnoyl CoA (EC 1.3.99.2), encoded by WP_069715527.1 or WP_069717814.1.
- Nicotinamide adenine dinucleotide + Decanoyl CoA <-> Trans-Dec-2-enoyl-CoA + H+ + Nicotinamide adenine dinucleotide - reduced in the cytosol. Acyl CoA dehydrogenase  decanoyl CoA (EC 1.1.1, 1.3.99.3), encoded by WP_069716696.1 or WP_069716697.1.
- Nicotinamide adenine dinucleotide + Dodecanoyl CoA n C120CoA <-> H+ + Nicotinamide adenine dinucleotide - reduced + Trans Dodec 2 enoyl CoA in the cytosol. Acyl CoA dehydrogenase  dodecanoyl CoA, encoded by WP_069716696.1 or WP_069716697.1.
- Nicotinamide adenine dinucleotide + 3-Hydroxy-2-methylpropanoate -> H+ + Nicotinamide adenine dinucleotide - reduced + S Methylmalonate semialdehyde in the cytosol. 3 hydroxyacyl CoA dehydrogenase, encoded by WP_069717812.1.